Organism: Caenorhabditis elegans
Cofactors: 2 Zinc (II) ion, 2 Chloride ion

## Function
Inactive as a metallopeptidase, due to a lack of active site residues (PubMed:14559923). Required for larval molting, male tail development, and formation of adult alae (PubMed:14559923). Acts in the heterochronic pathway and plays a role in the developmental timing of postembryonic hypodermal seam cell division and adult alae production (PubMed:28933985). Acts synergistically with apl-1 in let-7 regulated postembryonic cell division events (PubMed:28933985). Might act downstream of the heterochronic protein lin-41 (PubMed:28933985). Negative regulator of lifespan, heat and oxidative stress response and age-related degenerative changes like reduced pharyngeal pumping and decreased body movements (PubMed:26918946). Lifespan restriction is dependent on the forkhead-type transcription factor daf-16 (PubMed:26918946).

Enzyme or complex: Angiotensin-converting enzyme (Inactive angiotensin-converting enzyme-related protein, acn-1, UniProt Q65ZH6)